# Pentose and glucuronate interconversions - Schistocerca gregaria (desert locust)
KEGG pathway sgre00040
Organism: Schistocerca gregaria (desert locust) (Eukaryotes > Animals > Insects > other Insecta)
The steps and any description are KEGG's general ones. This genome's genes are matched to them by orthology.
Class: Metabolism > Carbohydrate metabolism

Glucuronate pathway (uronate pathway) (module M00014, complete in this genome):
1. UDP-glucose <=> UDP-glucuronate. UDP-glucose + H2O + 2 NAD+ <=> UDP-glucuronate + 2 NADH + 2 H+ (R00286, EC 1.1.1.22). Catalysed by UDPglucose 6-dehydrogenase: sgl (126266657).
2. UDP-glucuronate <=> beta-D-Glucuronoside. UDP-glucuronate + ROH <=> UDP + beta-D-Glucuronoside (R01383, EC 2.4.1.17). Catalysed by glucuronosyltransferase: 126281744, 126284862, 126354280.
3. beta-D-Glucuronoside => D-Glucuronate. H2O + beta-D-Glucuronoside <=> D-Glucuronate + Alcohol (R01478, EC 3.2.1.31). Catalysed by beta-glucuronidase: 126271602, 126272386, 126272404, 126272412, 126272419.
4. D-Glucuronate <=> L-Gulonate. L-Gulonate + NADP+ <=> D-Glucuronate + NADPH + H+ (R01481, EC 1.1.1.2). Catalysed by alcohol dehydrogenase (NADP+): 126278359, 126291486, 126291661, 126291778, 126291848, 126291893, 126292108, 126292305, 126293251, 126293292, 126293293, 126293333, 126334694, 126335271, 126335394.
5. L-Gulonate <=> 3-Dehydro-L-gulonate. L-Gulonate + NAD+ <=> 3-Dehydro-L-gulonate + NADH + H+ (R02640, EC 1.1.1.45). Catalysed by L-gulonate 3-dehydrogenase: Had1 (126282026).
6. 3-Dehydro-L-gulonate <=> L-Xylulose. 3-Dehydro-L-gulonate <=> L-Xylulose + CO2 (R01905, EC 4.1.1.34). Catalysed by dehydro-L-gulonate decarboxylase: 126274965.
7. L-Xylulose <=> Xylitol. Xylitol + NADP+ <=> L-Xylulose + NADPH + H+ (R01904, EC 1.1.1.10). Catalysed by L-xylulose reductase: 126291424, 126334828, 126335523.
8. Xylitol <=> D-Xylulose. Xylitol + NAD+ <=> D-Xylulose + NADH + H+ (R01896, EC 1.1.1.14). Catalysed by L-iditol 2-dehydrogenase: 126277929, 126281399, 126281438, 126281974, 126281975, 126304640, 126365946.
9. D-Xylulose <=> D-Xylulose 5-phosphate. ATP + D-Xylulose <=> ADP + D-Xylulose 5-phosphate (R01639, EC 2.7.1.17). Catalysed by xylulokinase: 126278567.

Further reactions:
  D-Glucose 1-phosphate => UDP-glucose. UTP + D-Glucose 1-phosphate <=> Diphosphate + UDP-glucose (R00289, EC 2.7.7.9). Catalysed by UTP--glucose-1-phosphate uridylyltransferase: 126284045, 126291591, 126299185, 126324744, 126335507.
  Xylitol <=> D-Xylose. Xylitol + NADP+ <=> D-Xylose + NADPH + H+ (R01431, EC 1.1.1.21). Catalysed by aldehyde reductase: 126283956, 126283957, 126283958, 126283959, 126287659, 126319934, 126357545.
  D-Xylose => D-Xylonolactone. D-Xylose + NADP+ <=> D-Xylonolactone + NADPH + H+ (R01430, EC 1.1.1.179). Catalysed by dihydrodiol dehydrogenase / D-xylose 1-dehydrogenase (NADP): 126268231, 126281694, 126282002.
  D-Ribulose 5-phosphate <=> D-Xylulose 5-phosphate (R01529, EC 5.1.3.1). Catalysed by ribulose-phosphate 3-epimerase: Rpe (126291572).
  D-Ribulose <=> D-Ribulose 5-phosphate. ATP + D-Ribulose <=> ADP + D-Ribulose 5-phosphate (R01526, EC 2.7.1.47). Catalysed by D-ribulokinase: 126345210.
  L-Arabitol <=> L-Arabinose. L-Arabitol + NAD+ <=> L-Arabinose + NADH + H+ (R01758, EC 1.1.1.21). Catalysed by aldehyde reductase: 126283956, 126283957, 126283958, 126283959, 126287659, 126319934, 126357545.
  L-Arabitol <=> L-Arabinose. L-Arabitol + NADP+ <=> L-Arabinose + NADPH + H+ (R01759, EC 1.1.1.21). Catalysed by aldehyde reductase: 126283956, 126283957, 126283958, 126283959, 126287659, 126319934, 126357545.

Modules complete in this genome:
  Glucuronate pathway (uronate pathway) (M00014)
